Tetrahydrofolate biosynthesis in Hydrogenibacillus schlegelii

Class: Cofactor biosynthesis. Proteins placed by automatic annotation (unreviewed entries).

Sub-pathway: 2-amino-4-hydroxy-6-hydroxymethyl-7,8-dihydropteridine diphosphate from 7,8-dihydroneopterin triphosphate
Step 3 of 4: dihydroneopterin aldolase (EC 4.1.2.25). Genes: SA87_11800 (A0A179IV58)
  7,8-dihydroneopterin = 6-hydroxymethyl-7,8-dihydropterin + glycolaldehyde [RHEA:10540]
Step 4 of 4: 2-amino-4-hydroxy-6-hydroxymethyldihydropteridine diphosphokinase (EC 2.7.6.3). Genes: SA87_06375 (A0A132NA46), SA87_12170 (A0A179IQ34)
  6-hydroxymethyl-7,8-dihydropterin + ATP = (7,8-dihydropterin-6-yl)methyl diphosphate + AMP + H(+) [RHEA:11412]

Sub-pathway: 7,8-dihydrofolate from 2-amino-4-hydroxy-6-hydroxymethyl-7,8-dihydropteridine diphosphate and 4-aminobenzoate
Step 1 of 2: dihydropteroate synthase (EC 2.5.1.15). Genes: SA87_06380 (A0A132NAI0)
  (7,8-dihydropterin-6-yl)methyl diphosphate + 4-aminobenzoate = 7,8-dihydropteroate + diphosphate [RHEA:19949]

Sub-pathway: 5,6,7,8-tetrahydrofolate from 7,8-dihydrofolate
Step 1 of 1: dihydrofolate reductase (EC 1.5.1.3). Genes: SA87_10410 (A0A179ISD5)
  (6S)-5,6,7,8-tetrahydrofolate + NADP(+) = 7,8-dihydrofolate + NADPH + H(+) [RHEA:15009]
